# Nutrient uptake > metal homeostasis > iron > regulation > iron uptake regulator (FIT)

Organism: Avicennia marina
Source: MapMan bin assignment (PLAZA 5.0)

Genes assigned to this bin (1):
- MSTRG.18701

Identifier: 25.4.2.1.5
Parent bin: Nutrient uptake > metal homeostasis > iron > regulation
